Organism: Seriola dumerili. Proteins placed by automatic annotation (unreviewed entries).

Sub-pathway: N-acetylputrescine from putrescine
Step 1 of 1: diamine N-acetyltransferase (EC 2.3.1.57). Genes: ENSSDUG00000006376.1 (A0A3B4TSM1)
  an alkane-alpha,omega-diamine + acetyl-CoA = an N-acetylalkane-alpha,omega-diamine + CoA + H(+) [RHEA:11116]
  spermidine + acetyl-CoA = N(1)-acetylspermidine + CoA + H(+) [RHEA:28150]
  spermine + acetyl-CoA = N(1)-acetylspermine + CoA + H(+) [RHEA:33099]
Step 1 of 1: diamine N-acetyltransferase (EC 2.3.1.57). Genes: SAT1 (A0A3B4THA1), ENSSDUG00000006376.1 (A0A3B4TTB6)
  an alkane-alpha,omega-diamine + acetyl-CoA = an N-acetylalkane-alpha,omega-diamine + CoA + H(+) [RHEA:11116]
  spermine + acetyl-CoA = N(1)-acetylspermine + CoA + H(+) [RHEA:33099]
  spermidine + acetyl-CoA = N(1)-acetylspermidine + CoA + H(+) [RHEA:28150]

Pathway: putrescine degradation (amine and polyamine degradation) in Seriola dumerili.
